One subsystem of Nostoc_muscorum_FACHB-395_SEED_model (elenagasl/regolith-fertilization-models), a genome-scale metabolic model of Desmonostoc muscorum: 6 reactions and 12 genes.
The model file names no subsystems; reactions are grouped by the subsystem or pathway that their identifiers have in BiGG, VMH, KEGG or MetaCyc, so a group may be only a fragment of its pathway.

1. N-Acetyl-beta-alanine amidohydrolase, EC 3.5.1.21
   H2O + N-Acetyl-beta-alanine ⇌ Acetate + beta-Alanine  (cytosol_0)
   Genes: fig|2692907.3.peg.3957

2. 3 aminopropanal NAD plus oxidoreductase, EC 1.2.1.-, 1.2.1.19, 1.2.1.3
   NADH + 2 H+ + beta-Alanine ⇌ H2O + NAD + 3-Aminopropanal  (cytosol_0)
   Genes: fig|2692907.3.peg.6858 or fig|2692907.3.peg.6859 or fig|2692907.3.peg.6800 or fig|2692907.3.peg.4563

3. Pantoate beta alanine ligase AMP forming, EC 6.3.2.1
   ATP + beta-Alanine + Pantoate → PPi + AMP + 2 H+ + PAN  (cytosol_0)
   Genes: fig|2692907.3.peg.8002

4. 3-Hydroxypropionyl-CoA hydro-lyase, EC 4.2.1.116, 4.2.1.17
   3-Hydroxypropanoyl-CoA ⇌ H2O + Acrylyl-CoA  (cytosol_0)
   Genes: fig|2692907.3.peg.1405

5. beta alanyl CoA ammonia lyase acryloyl CoA forming, EC 4.3.1.6
   beta-Alanyl-CoA ⇌ NH3 + Acrylyl-CoA  (cytosol_0)
   Genes: fig|2692907.3.peg.8127 or fig|2692907.3.peg.7235 or fig|2692907.3.peg.498

6. L aspartate 1 carboxy lyase beta alanine forming, EC 4.1.1.11, 4.1.1.15
   L-Aspartate + H+ → CO2 + beta-Alanine  (cytosol_0)
   Genes: fig|2692907.3.peg.112 or fig|2692907.3.peg.3461

Subsystem: beta-Alanine metabolism